Propanoate degradation in Alteromonas aestuariivivens

Class: Organic acid metabolism. Proteins placed by automatic annotation (unreviewed entries).

Member: aconitate hydratase (EC 4.2.1.3); 2-methylisocitrate dehydratase (EC 4.2.1.99). Genes: acnB (DXV75_03645, A0A3D8MCV3)
  citrate = D-threo-isocitrate [RHEA:10336]
  (2S,3R)-3-hydroxybutane-1,2,3-tricarboxylate = 2-methyl-cis-aconitate + H2O [RHEA:17941]
Member: methylisocitrate lyase (EC 4.1.3.30). Genes: prpB (DXV75_00560, A0A3D8MEQ6)
  (2S,3R)-3-hydroxybutane-1,2,3-tricarboxylate = pyruvate + succinate [RHEA:16809]
